Pathway: Phosphonate and phosphinate metabolism - Burkholderia gladioli ATCC 10248
KEGG pathway bgo00440
Organism: Burkholderia gladioli ATCC 10248 (Prokaryotes > Bacteria > Betaproteobacteria > Burkholderia)
Projected from a reference pathway through KEGG orthologs, so not all of it need apply to this organism.
Class: Metabolism > Metabolism of other amino acids

Natural products containing carbon-phosphorous bonds, so-called C-P compounds, are derivatives of phosphonate and phosphinate with substitution of alkyl group for hydrogen of phosphorus-hydrogen bonds. C-P compounds have been found in many organisms, but only protists and bacteria, mostly Actinobacteria, have biosynthetic capacity. A common reaction in the biosynthetic pathway is C-P bond forming reaction from phosphoenolpyruvate (PEP) to phosphonopyruvate (PnPy) catalyzed by PEP phosphomutase. 2-Aminoethylphosphonate (AEP) is the most abundant C-P compound in the natural world. AEP derivatives include phosphonoprotein, phosphonoglycan, and phosphonolipid. Other known C-P compounds are bioactive substances used in medicine (antibiotics) and agriculture (herbicide) such as fosfomycin, FR-33289, rhizocticin, and bialaphos.

## Reactions
Phosphoenolpyruvate <=> 3-Phosphonopyruvate (R00661, EC 5.4.2.9). Catalysed by phosphoenolpyruvate phosphomutase: aepX (BM43_5003).
3-Phosphonopyruvate => Phosphonoacetaldehyde. 3-Phosphonopyruvate <=> Phosphonoacetaldehyde + CO2 (R04053, EC 4.1.1.82). Catalysed by phosphonopyruvate decarboxylase: aepY (BM43_5002).
Phosphonoacetaldehyde => Acetaldehyde. Phosphonoacetaldehyde + H2O <=> Acetaldehyde + Orthophosphate (R00747, EC 3.11.1.1). Catalysed by phosphonoacetaldehyde hydrolase: phnX (BM43_6455).
Phosphonoacetate => Acetate. Phosphonoacetate + H2O <=> Acetate + Orthophosphate (R00318, EC 3.11.1.2). Catalysed by phosphonoacetate hydrolase: phnA (BM43_444), phnA (BM43_4195).
2-Aminoethylphosphonate => Phosphonoacetaldehyde. 2-Aminoethylphosphonate + Pyruvate <=> Phosphonoacetaldehyde + L-Alanine (R04152, EC 2.6.1.37). Catalysed by 2-aminoethylphosphonate-pyruvate transaminase: phnW (BM43_4190), BM43_5001.

## Compounds on the reference map, across all species
Pyruvate; Acetate; Glycine; Formate; Phosphoenolpyruvate; Acetaldehyde; D-Ribose 5-phosphate; D-Ribose 1,5-bisphosphate; Methane; 3-Phosphonopyruvate; Phosphonoacetaldehyde; 2-Aminoethylphosphonate; L-Phosphinothricin; 2-Amino-3-phosphonopropanoate; CMP-2-aminoethylphosphonate; CMP-N-trimethyl-2-aminoethylphosphonate; Diacylglyceryl-2-aminoethylphosphonate; Diacylglyceryl-N-trimethyl-2-aminoethylphosphonate; Lipophosphonoglycan; (2-Amino-1-hydroxyethyl)phosphonate; N-Monomethyl-2-aminoethylphosphonate; N-Dimethyl-2-aminoethylphosphonate; Ceramide 2-aminoethylphosphonate; Phosphonoacetate; Ciliatocholate; 1-Carboxyvinyl carboxyphosphonate; 3-(Hydrohydroxyphosphoryl)pyruvate; 2-Hydroxyethylphosphonate; Hydroxymethylphosphonate; Phosphonoformate; Bialaphos; N-Trimethyl-2-aminoethylphosphonate; Rhizocticin B; 2-Oxo-4-phosphonobutanoate; FR 900098; Formylphosphonate; Rhizocticin A; Phosphonoformyl-CMP; 2-Phosphinomethylmalate; Deamino-alpha-keto-demethylphosphinothricin; N-Acetyldemethylphosphinothricin; N-Acetyldemethylphosphinothricin tripeptide; N-Acetylbialaphos; N-Acetylphosphinothricin; Rhizocticin C; Rhizocticin D; Demethylphosphinothricin; Methylphosphonate; alpha-D-Ribose 1-methylphosphonate 5-triphosphate; alpha-D-Ribose 1-methylphosphonate 5-phosphate; alpha-D-Ribose 1,2-cyclic phosphate 5-phosphate; D-Ribose 2,5-bisphosphate; 3-Phosphinomethylmalate; 2-Acetamidoethylphosphonate; N-Ethylacetamide; (R)-2-(Phosphonomethyl)malate

## Related pathways
Glycolysis / Gluconeogenesis; Pentose phosphate pathway; Glycine, serine and threonine metabolism
